Reactions with no subsystem in unclassified Ruminococcaceae (metagenomic species pangenome msp_1013) (part 1 of 2)
Subsystem of Gut microbiome atlas model msp_1013, a genome-scale metabolic model of unclassified Ruminococcaceae (metagenomic species pangenome msp_1013). It holds 293 reactions.

- Phosphate + PPi -> H2O + Triphosphate in the cytosol. Triphosphate phosphohydrolase (EC 3.6.1.25, 3.6.1.1), no gene assigned.
- ADP + H+ + Triphosphate -> ATP + PPi in the cytosol. ATP:polyphosphate phosphotransferase (EC 2.7.4.1), no gene assigned.
- AMP + H+ + Triphosphate <-> ADP + PPi in the cytosol. adenylate kinase (Inorganic triphosphate) (EC 2.7.4.3), no gene assigned.
- H2O + Adenosine 3-5-bisphosphate -> Phosphate + AMP + H+ in the cytosol. Adenosine 3',5'-bisphosphate 3'(2')-phosphohydrolase (EC 3.1.3.7), no gene assigned.
- H2O + Acetamide -> NH3 + Acetate in the cytosol. Acetamide amidohydrolase (EC 3.5.1.4), no gene assigned.
- Selenocysteine + O-Acetylhomoserine <-> Acetate + H+ + Selenocystathionine in the cytosol. O-Acetylhomoserine succinate-lyase (adding cysteine) (EC 2.5.1.48), no gene assigned.
- H2O + Selenocystathionine <-> NH3 + 2-Oxobutyrate + Selenocysteine in the cytosol. Selenocystathionine Lysteine-lyase (deaminating) (EC 4.4.1.1), no gene assigned.
- CoA + 2-Oxobutyrate + Oxidizedferredoxin <-> CO2 + H+ + Propionyl-CoA + Reducedferredoxin in the cytosol. 2-oxobutanoate:ferredoxin 2-oxidoreductase (CoA-propionylating) (EC 1.2.7.1, 1.2.7.2), no gene assigned.
- NADP + H+ + Reducedferredoxin <-> NADPH + Oxidizedferredoxin in the cytosol. Ferredoxin:NADP+ oxidoreductase (EC 1.18.1.2), no gene assigned.
- 2 Oxidizedferredoxin + H2 -> 2 H+ + 2 Reducedferredoxin in the cytosol. Reduced ferredoxin:H+ oxidoreductase (EC 1.12.7.2), no gene assigned.
- CO2 + H+ + Succinyl-CoA + Reducedferredoxin <-> CoA + 2-Oxoglutarate + Oxidizedferredoxin in the cytosol. 2-oxoglutarate synthase (rev) (EC 1.2.7.3), no gene assigned.
- NADPH + CO2 + 2-Oxoglutarate -> NADP + 2 H+ + Oxalosuccinate in the cytosol. Oxalosuccinate:NADP+ oxidoreductase (decarboxylating) (EC 1.1.1.42), no gene assigned.
- NADH + 2-Oxoglutarate + H+ -> NAD + 2-Hydroxyglutarate in the cytosol. rxn11732 (EC 1.1.1.95), no gene assigned.
- CoA + Pyruvate + Oxidizedferredoxin -> CO2 + Acetyl-CoA + H+ + Reducedferredoxin in the cytosol. rxn05938 (EC 1.2.7.1), no gene assigned.
- Acetyl-CoA + Maltose -> CoA + Acetyl-maltose in the cytosol. Acetyl-CoA:maltose O-acetyltransferase (EC 2.3.1.79), no gene assigned.
- Acetyl-CoA + Bekanamycin -> CoA + H+ + N6'-Acetylkanamycin-B in the cytosol. Acetyl-CoA:kanamycin-B N6'-acetyltransferase (EC 2.3.1.82), no gene assigned.
- Acetyl-CoA + Chloramphenicol -> CoA + Chloramphenicol 3-acetate in the cytosol. Acetyl-CoA:chloramphenicol O3-acetyltransferase (EC 2.3.1.28), no gene assigned.
- Acetyl-CoA + beta-D-Galactoside -> CoA + 6-Acetyl-beta-D-galactoside in the cytosol. Acyl-CoA:beta-D-galactoside 6-acetyltransferase (EC 2.3.1.18), no gene assigned.
- Acetyl-CoA + Carboxybiotin-carboxyl-carrier protein -> Malonyl-CoA + Holo-[carboxylase] in the cytosol. Acetyl-CoA:carbon-dioxide ligase (ADP-forming) (EC 6.4.1.2), no gene assigned.
- 54.613 H2O + 59.98 ATP + 0.001787 NAD + 4.5e-05 NADH + 0.000335 NADPH + 0.000112 NADP + 0.000168 CoA + 0.01128 NH3 + 0.000223 FAD + 0.000223 Pyridoxal phosphate + 0.000223 S-Adenosyl-L-methionine + 0.000279 Acetyl-CoA + 0.2557 L-Glutamate + 0.000223 Heme + 0.003008 Mn2+ + 0.5953 Glycine + 0.003008 Zn2+ + 0.4991 L-Alanine + 0.2091 GTP + 0.3334 L-Lysine + 0.2342 L-Aspartate + 0.000223 GSH + 0.00376 Sulfate + 0.2874 L-Arginine + 0.1298 CTP + 0.2557 L-Glutamine + 0.2097 L-Serine + 0.000223 TPP + 0.003008 Cu2+ + 0.1493 L-Methionine + 0.1401 UTP + 0.004512 Ca2+ + 0.05523 L-Tryptophan + 0.18 L-Phenylalanine + 0.134 L-Tyrosine + 3.1e-05 Malonyl-CoA + 9.8e-05 Succinyl-CoA + 0.08899 L-Cysteine + 0.000223 Tetrahydrofolate + 0.004512 Cl- + 0.4378 L-Leucine + 0.02481 dATP + 0.03327 Putrescine + 0.0921 L-Histidine + 0.000223 5-10-Methylenetetrahydrofolate + 0.2148 L-Proline + 0.2342 L-Asparagine + 0.003008 Co2+ + 0.4119 L-Valine + 0.2465 L-Threonine + 0.000223 10-Formyltetrahydrofolate + 0.000223 Chorismate + 0.000223 Riboflavin + 0.02561 dGTP + 0.007519 Mg + 0.006744 Spermidine + 0.2823 L-Isoleucine + 0.000223 5-Methyltetrahydrofolate + 0.02561 dCTP + 0.02481 TTP + 0.000223 Siroheme + 5.5e-05 Bactoprenyl diphosphate + 0.006767 Fe2+ + 0.006767 fe3 + 0.001345 two linked disacharide tripeptide murein units (uncrosslinked, middle of chain) + 0.000605 two disacharide linked murein units, tripeptide crosslinked tetrapeptide (A2pm->D-ala) (middle of chain) + 0.005381 two linked disacharide tetrapeptide murein units (uncrosslinked, middle of chain) + 0.005448 two disacharide linked murein units, tetrapeptide corsslinked tetrapeptide (A2pm->D-ala) (middle of chain) + 0.000673 three disacharide linked murein units (tetrapeptide crosslinked tetrapeptide (A2pm->D-ala) & tetrapeptide corsslinked tetrapeptide (A2pm->D-ala)) (middle of chain) -> 59.81 ADP + 58.8062 Phosphate + 0.7498 PPi + 59.81 H+ + Biomass in the cytosol. Biomass_Bacteria, no gene assigned.
- Acetyl-CoA + D-Glucose -> CoA + 6-Acetyl-D-glucose in the cytosol. D-glucose O-acetyltransferase (EC 2.3.1.79), no gene assigned.
- Acetyl-CoA + Spermidine -> CoA + H+ + N8-Acetylspermidine in the cytosol. Spermidine acetyltransferase (N8) (EC 2.3.1.57), no gene assigned.
- 2 Acetyl-CoA + Spermine -> 2 CoA + 2 H+ + N1,N12-Diacetylspermine in the cytosol. Spermidine acetyltransferase (spermine) (EC 2.3.1.57), no gene assigned.
- Acetyl-CoA + Phosphinothricin <-> CoA + N-Acetylphinothricin in the cytosol. acetyl-CoA:phosphinothricin N-acetyltransferase (EC 2.3.1.183), no gene assigned.
- CO2 + H+ + S-2-(Indol-3-yl)acetyl-CoA + Reducedferredoxin -> CoA + Indolepyruvate + Oxidizedferredoxin in the cytosol. 3-(indol-3-yl)pyruvate:ferredoxin oxidoreductase (EC 1.2.7.8), no gene assigned.
- ATP + D-Fructose -> ADP + D-fructose-6-phosphate in the cytosol. ATP:D-fructose 6-phosphotransferase (EC 2.7.1.1, 2.7.1.4), no gene assigned.
- PPi + D-fructose-6-phosphate -> Phosphate + H+ + D-fructose-1,6-bisphosphate in the cytosol. Pyrophosphate:D-fructose-6-phosphate 1-phosphotransferase (EC 2.7.1.90), no gene assigned.
- CTP + D-fructose-6-phosphate -> CDP + D-fructose-1,6-bisphosphate in the cytosol. CTP:D-fructose-6-phosphate 1-phosphotransferase (EC 2.7.1.11), no gene assigned.
- Phosphoenolpyruvate + CDP -> Pyruvate + CTP in the cytosol. CTP:pyruvate O2-phosphotransferase (EC 2.7.1.40), no gene assigned.
- H2O + Cystathionine <-> NH3 + Pyruvate + Homocysteine in the cytosol. Cystathionine L-homocysteine-lyase (deaminating) (EC 4.4.1.8), no gene assigned.
- Pyruvate + H+ + Protein N-pros-phosphohistidine -> Phosphoenolpyruvate + Protein histidine in the cytosol. Phosphoenolpyruvate:protein-L-histidine N-pros-phosphotransferase (EC 2.7.3.9), no gene assigned.
- UDP + Phosphoenolpyruvate -> Pyruvate + UTP in the cytosol. UTP:pyruvate O2-phosphotransferase (EC 2.7.1.40), no gene assigned.
- CoA + Pyruvate + FMN + H+ -> CO2 + Acetyl-CoA + FMNH2 in the cytosol. PDH2 (EC 1.2.7.1), no gene assigned.
- 5-10-Methylenetetrahydrofolate + dUMP + FMNH2 <-> FMN + Tetrahydrofolate + dTMP in the cytosol. TMDSf (EC 2.1.1.45), no gene assigned.
- Pyruvate + dCTP <-> Phosphoenolpyruvate + dCDP in the cytosol. rxn90004 (EC 2.7.1.40), no gene assigned.
- Phosphoenolpyruvate + IDP -> Pyruvate + ITP in the cytosol. ITP:pyruvate O2-phosphotransferase (EC 2.7.1.40), no gene assigned.
- Pyruvate + TTP <-> Phosphoenolpyruvate + dTDP in the cytosol. rxn90005 (EC 2.7.1.40), no gene assigned.
- ITP + D-fructose-6-phosphate -> IDP + D-fructose-1,6-bisphosphate in the cytosol. ITP:D-fructose-6-phosphate 1-phosphotransferase (EC 2.7.1.11), no gene assigned.
- AMP + ITP <-> ADP + IDP in the cytosol. adentylate kinase (ITP) (EC 2.7.4.3), no gene assigned.
- ITP + Sedoheptulose7-phosphate -> IDP + Sedoheptulose 1,7-bisphosphate in the cytosol. ITP:Sedoheptulose 7-phosphate 1-phosphotransferase (EC 2.7.1.11), no gene assigned.
- UTP + D-fructose-6-phosphate -> UDP + D-fructose-1,6-bisphosphate in the cytosol. UTP:D-fructose-6-phosphate 1-phosphotransferase (EC 2.7.1.11), no gene assigned.
- UTP + Sedoheptulose7-phosphate -> UDP + Sedoheptulose 1,7-bisphosphate in the cytosol. UTP:Sedoheptulose 7-phosphate 1-phosphotransferase (EC 2.7.1.11), no gene assigned.
- UTP + N-Acetyl-D-glucosamine1-phosphate <-> PPi + UDP-N-acetyl-D-galactosamine in the cytosol. UDP-N-acetylglucosamine diphosphorylase (EC 2.7.7.23), no gene assigned.
- H2O + UDP-N-acetyl-D-galactosamine -> UMP + N-Acetyl-D-galactosamine 1-phosphate in the cytosol. UDP-N-acetyl-D-galactosamine pyrophosphohydrolase (periplasm) (EC 3.6.1.45), no gene assigned.
- Undecaprenylphosphate + UDP-N-acetylmuramoyl-L-alanyl-D-glutamyl-L-lysyl-D-alanyl-D-alanine <-> UMP + N-acetylmuramoyl-L-alanyl-D-glutamyl-L-lysyl-D-alanyl-D-alanine-diphosphoundecaprenol in the cytosol. UDPMurAc(oyl-L-Ala-D-gamma-Glu-L-Lys-D-Ala-D-Ala):undecaprenyl- (EC 2.7.8.13), no gene assigned.
- UDP-N-acetylglucosamine + N-acetylmuramoyl-L-alanyl-D-glutamyl-L-lysyl-D-alanyl-D-alanine-diphosphoundecaprenol <-> UDP + Undecaprenyl-diphospho-N-acetylmuramoyl-(N-acetylglucosamine)-L-alanyl-D-glutamyl-L-lysyl-D-alanyl-D-alanine in the cytosol. UDP-N-acetylglucosamine-N-acetylmuramyl-(pentapeptide)pyrophosphoryl-undecaprenol N-acetylglucosamine transferase (EC 2.4.1.227), no gene assigned.
- ATP + NH3 + Undecaprenyl-diphospho-N-acetylmuramoyl-(N-acetylglucosamine)-L-alanyl-D-glutamyl-L-lysyl-D-alanyl-D-alanine -> ADP + Phosphate + H+ + Undecaprenyl-diphospho-N-acetylmuramoyl-(N-acetylglucosamine)-L-alanyl-D-glutaminyl-L-lysyl-D-alanyl-D-alanine in the cytosol. Undecaprenyl-diphospho-N-acetylmuramoyl-(N-acetylglucosamine)- (EC 6.3.1.2), no gene assigned.
- CTP + Sedoheptulose7-phosphate -> CDP + Sedoheptulose 1,7-bisphosphate in the cytosol. CTP:Sedoheptulose 7-phosphate 1-phosphotransferase (EC 2.7.1.11), no gene assigned.
- CTP + N-Acylneuraminate -> PPi + CMP-N-acylneuraminate in the cytosol. CTP:N-acylneuraminate cytidylyltransferase (EC 2.7.7.43), no gene assigned.
- CTP + 1,2-didodecanoyl-sn-glycerol 3-phosphate <-> PPi + CDP-1,2-didodecanoylglycerol in the cytosol. CDP-diacylglycerol synthetase (n-C12:0) (EC 2.7.7.41), no gene assigned.
- Glycerol-3-phosphate + CDP-1,2-didodecanoylglycerol <-> CMP + Phosphatidylglycerophosphate didodecanoyl in the cytosol. Phosphatidylglycerol synthase (n-C12:0) (EC 2.7.8.5), no gene assigned.
- CTP + 1,2-ditetradecanoyl-sn-glycerol 3-phosphate <-> PPi + CDP-1,2-ditetradecanoylglycerol in the cytosol. CDP-diacylglycerol synthetase (n-C14:0) (EC 2.7.7.41), no gene assigned.
- Glycerol-3-phosphate + CDP-1,2-ditetradecanoylglycerol <-> CMP + Phosphatidylglycerophosphate ditetradecanoyl in the cytosol. Phosphatidylglycerol synthase (n-C14:0) (EC 2.7.8.5), no gene assigned.
- CTP + 1,2-ditetradec-7-enoyl-sn-glycerol 3-phosphate <-> PPi + CDP-1,2-ditetradec-7-enoylglycerol in the cytosol. CDP-diacylglycerol synthetase (n-C14:1) (EC 2.7.7.41), no gene assigned.
- Glycerol-3-phosphate + CDP-1,2-ditetradec-7-enoylglycerol <-> CMP + Phosphatidylglycerophosphate ditetradec-7-enoyl in the cytosol. Phosphatidylglycerol synthase (n-C14:1) (EC 2.7.8.5), no gene assigned.
- CTP + 1,2-dihexadecanoyl-sn-glycerol 3-phosphate <-> PPi + CDP-1,2-dihexadecanoylglycerol in the cytosol. CDP-diacylglycerol synthetase (n-C16:0) (EC 2.7.7.41), no gene assigned.
- Glycerol-3-phosphate + CDP-1,2-dihexadecanoylglycerol -> CMP + Phosphatidylglycerophosphate dihexadecanoyl in the cytosol. Phosphatidylglycerol synthase (n-C16:0) (EC 2.7.8.5), no gene assigned.
- CTP + 1,2-dihexadec-9-enoyl-sn-glycerol 3-phosphate <-> PPi + CDP-1,2-dihexadec-9-enoylglycerol in the cytosol. CDP-diacylglycerol synthetase (n-C16:1) (EC 2.7.7.41), no gene assigned.
- Glycerol-3-phosphate + CDP-1,2-dihexadec-9-enoylglycerol <-> CMP + Phosphatidylglycerophosphate dihexadec-9-enoyl in the cytosol. Phosphatidylglycerol synthase (n-C16:1) (EC 2.7.8.5), no gene assigned.
- CTP + 1,2-dioctadecanoyl-sn-glycerol 3-phosphate <-> PPi + CDP-1,2-dioctadecanoylglycerol in the cytosol. CDP-diacylglycerol synthetase (n-C18:0) (EC 2.7.7.41), no gene assigned.
- Glycerol-3-phosphate + CDP-1,2-dioctadecanoylglycerol <-> CMP + Phosphatidylglycerophosphate dioctadecanoyl in the cytosol. Phosphatidylglycerol synthase (n-C18:0) (EC 2.7.8.5), no gene assigned.
- CTP + 1,2-dioctadec-11-enoyl-sn-glycerol 3-phosphate <-> PPi + CDP-1,2-dioctadec-11-enoylglycerol in the cytosol. CDP-diacylglycerol synthetase (n-C18:1) (EC 2.7.7.41), no gene assigned.
- Glycerol-3-phosphate + CDP-1,2-dioctadec-11-enoylglycerol <-> CMP + Phosphatidylglycerophosphate dioctadec-11-enoyl in the cytosol. Phosphatidylglycerol synthase (n-C18:1) (EC 2.7.8.5), no gene assigned.
- CTP + flavodoxin (reduced) <-> H2O + dCTP + flavodoxin (oxidized) in the cytosol. ribonucleoside-triphosphate reductase (CTP) (flavodoxin), no gene assigned.
- NADPH + H+ + flavodoxin (oxidized) <-> NADP + flavodoxin (reduced) in the cytosol. flavodoxin reductase (NADPH) (EC 1.18.1.2), no gene assigned.
- ATP + flavodoxin (reduced) <-> H2O + dATP + flavodoxin (oxidized) in the cytosol. ribonucleoside-triphosphate reductase (ATP) (flavodoxin), no gene assigned.
- H+ + dATP + 3-Phosphoglycerate <-> dADP + 1,3-Bisphospho-D-glycerate in the cytosol. rxn90003 (EC 2.7.2.3), no gene assigned.
- H+ + 3-Phosphoglycerate + dGTP <-> 1,3-Bisphospho-D-glycerate + dGDP in the cytosol. rxn90002 (EC 2.7.2.3), no gene assigned.
- CTP + Mevalonic acid -> CDP + 5-phosphomevalonate in the cytosol. mevalonate kinase (ctp) (EC 2.7.1.36), no gene assigned.
- CTP + L-Cysteine + 4-phosphopantothenate -> Phosphate + H+ + CDP + (R)-4'-Phosphopantothenoyl-L-cysteine in the cytosol. phosphopantothenate-cysteine ligase (EC 6.3.2.5), no gene assigned.
- CTP + 1,2-diisoheptadecanoyl-sn-glycerol 3-phosphate <-> PPi + CDP-1,2-diisoheptadecanoylglycerol in the cytosol. isoheptadecanoyl-phosphatidate cytidylyltransferase (EC 2.7.7.41), no gene assigned.
- Glycerol-3-phosphate + CDP-1,2-diisoheptadecanoylglycerol -> CMP + Diisoheptadecanoylphosphatidylglycerophosphate in the cytosol. isoheptadecanoyl-CDPdiacylglycerol:sn-glycerol-3-phosphate 3-phosphatidyltransferase (EC 2.7.8.5), no gene assigned.
- CTP + 1,2-dianteisoheptadecanoyl-sn-glycerol 3-phosphate <-> PPi + CDP-1,2-dianteisoheptadecanoylglycerol in the cytosol. anteisoheptadecanoyl-phosphatidate cytidylyltransferase (EC 2.7.7.41), no gene assigned.
- Glycerol-3-phosphate + CDP-1,2-dianteisoheptadecanoylglycerol -> CMP + Dianteisoheptadecanoylphosphatidylglycerophosphate in the cytosol. anteisoheptadecanoyl-CDPdiacylglycerol:sn-glycerol-3-phosphate 3-phosphatidyltransferase (EC 2.7.8.5), no gene assigned.
- CTP + 1,2-diisotetradecanoyl-sn-glycerol 3-phosphate <-> PPi + CDP-1,2-diisotetradecanoylglycerol in the cytosol. isotetradecanoyl-phosphatidate cytidylyltransferase (EC 2.7.7.41), no gene assigned.
- Glycerol-3-phosphate + CDP-1,2-diisotetradecanoylglycerol -> CMP + Diisotetradecanoylphosphatidylglycerophosphate in the cytosol. isotetradecanoyl-CDPdiacylglycerol:sn-glycerol-3-phosphate 3-phosphatidyltransferase (EC 2.7.8.5), no gene assigned.
- CTP + 1,2-diisopentadecanoyl-sn-glycerol 3-phosphate <-> PPi + CDP-1,2-diisopentadecanoylglycerol in the cytosol. isopentadecanoyl-phosphatidate cytidylyltransferase (EC 2.7.7.41), no gene assigned.
- Glycerol-3-phosphate + CDP-1,2-diisopentadecanoylglycerol -> CMP + Diisopentadecanoylphosphatidylglycerophosphate in the cytosol. isopentadecanoyl-CDPdiacylglycerol:sn-glycerol-3-phosphate 3-phosphatidyltransferase (EC 2.7.8.5), no gene assigned.
- CTP + 1,2-dianteisopentadecanoyl-sn-glycerol 3-phosphate <-> PPi + CDP-1,2-dianteisopentadecanoylglycerol in the cytosol. anteisopentadecanoyl-phosphatidate cytidylyltransferase (EC 2.7.7.41), no gene assigned.
- Glycerol-3-phosphate + CDP-1,2-dianteisopentadecanoylglycerol -> CMP + Dianteisopentadecanoylphosphatidylglycerophosphate in the cytosol. anteisopentadecanoyl-CDPdiacylglycerol:sn-glycerol-3-phosphate 3-phosphatidyltransferase (EC 2.7.8.5), no gene assigned.
- CTP + 1,2-diisohexadecanoyl-sn-glycerol 3-phosphate <-> PPi + CDP-1,2-diisohexadecanoylglycerol in the cytosol. isohexadecanoyl-phosphatidate cytidylyltransferase (EC 2.7.7.41), no gene assigned.
- Glycerol-3-phosphate + CDP-1,2-diisohexadecanoylglycerol -> CMP + Diisohexadecanoylphosphatidylglycerophosphate in the cytosol. isohexadecanoyl-CDPdiacylglycerol:sn-glycerol-3-phosphate 3-phosphatidyltransferase (EC 2.7.8.5), no gene assigned.
- D-glucose-6-phosphate <-> D-fructose-6-phosphate in the cytosol. D-Glucose-6-phosphate ketol-isomerase (EC 5.3.1.9), no gene assigned.
- D-mannose-6-phosphate <-> D-fructose-6-phosphate in the cytosol. D-Mannose-6-phosphate ketol-isomerase (EC 5.3.1.8), no gene assigned.
- NADP + trans-1,2-Dihydrobenzene-1,2-diol -> NADPH + H+ + Catechol in the cytosol. trans-1,2-dihydrobenzene-1,2-diol:NADP+ oxidoreductase (EC 1.3.1.20), no gene assigned.
- H2O + Glycerophosphodiester -> Alcohol + Glycerol-3-phosphate in the cytosol. Glycerophosphodiester glycerophosphohydrolase (EC 3.1.4.46), no gene assigned.
- Glycerol-3-phosphate + 0.1 Palmitoyl-CoA + 0.03 strcoa + 0.03 Myristoyl-CoA + 0.07 fa11coa + 0.17 fa12coa + 0.01 fa1coa + 0.2 fa3coa + 0.34 fa4coa + 0.05 fa6coa <-> CoA + 0.01 1ag3p_BS in the cytosol. G3POA_BS (EC 2.3.1.15), no gene assigned.
- Glycerol-3-phosphate + 0.1 Palmitoyl-CoA + 0.03 strcoa + 0.03 Myristoyl-CoA + 0.07 Iso-C17:0 CoA + 0.17 Anteiso-C17:0 CoA + 0.01 Iso-C14:0 CoA + 0.2 Iso-C15:0 CoA + 0.34 Anteiso-C15:0 CoA + 0.05 Iso-C16:0 CoA <-> CoA + 0.01 1ag3p_BS in the cytosol. glycerol-3-phosphate O-acyltransferase (EC 2.3.1.15), no gene assigned.
- Glycerol-3-phosphate + Dodecanoyl-ACP -> ACP + 1-dodecanoyl-sn-glycerol 3-phosphate in the cytosol. glycerol-3-phosphate acyltransferase (C12:0) (EC 2.3.1.15), no gene assigned.
- CoA + Myristoyl-ACP <-> Myristoyl-CoA + ACP in the cytosol. tetradecanoyl-ACP:[acyl-carrier-protein] transferase (EC 2.3.1.1), no gene assigned.
- Glycerol-3-phosphate + Myristoyl-CoA -> CoA + 1-tetradecanoyl-sn-glycerol 3-phosphate in the cytosol. myristoyl-glycerol-3-phosphate O-acyltransferase (EC 2.3.1.15), no gene assigned.
- Myristoyl-ACP + 1-tetradecanoyl-sn-glycerol 3-phosphate -> ACP + 1,2-ditetradecanoyl-sn-glycerol 3-phosphate in the cytosol. 1-tetradecanoyl-sn-glycerol 3-phosphate O-acyltransferase (n-C14:0) (EC 2.3.1.51), no gene assigned.
- Tetradecenoyl-ACP + 1-tetradec-7-enoyl-sn-glycerol 3-phosphate <-> ACP + 1,2-ditetradec-7-enoyl-sn-glycerol 3-phosphate in the cytosol. 1-tetradec-7-enoyl-sn-glycerol 3-phosphate O-acyltransferase (n-C14:1) (EC 2.3.1.51), no gene assigned.
- Octadecenoyl-ACP + 1-octadec-11-enoyl-sn-glycerol 3-phosphate <-> ACP + 1,2-dioctadec-11-enoyl-sn-glycerol 3-phosphate in the cytosol. 1-octadec-7-enoyl-sn-glycerol 3-phosphate O-acyltransferase (n-C18:1) (EC 2.3.1.51), no gene assigned.
- Glycerol-3-phosphate + Tetradecenoyl-ACP <-> ACP + 1-tetradec-7-enoyl-sn-glycerol 3-phosphate in the cytosol. glycerol-3-phosphate acyltransferase (C14:1) (EC 2.3.1.15), no gene assigned.
- Glycerol-3-phosphate + Octadecenoyl-ACP <-> ACP + 1-octadec-11-enoyl-sn-glycerol 3-phosphate in the cytosol. glycerol-3-phosphate acyltransferase (C18:1) (EC 2.3.1.15), no gene assigned.
- Myristoyl-CoA + 1-tetradecanoyl-sn-glycerol 3-phosphate -> CoA + 1,2-ditetradecanoyl-sn-glycerol 3-phosphate in the cytosol. myristoyl-1-acylglycerol-3-phosphate O-acyltransferase (EC 2.3.1.51), no gene assigned.
- Dodecanoyl-ACP + 1-dodecanoyl-sn-glycerol 3-phosphate -> ACP + 1,2-didodecanoyl-sn-glycerol 3-phosphate in the cytosol. 1-tetradecanoyl-sn-glycerol 3-phosphate O-acyltransferase (n-C12:0) (EC 2.3.1.51), no gene assigned.
- Glycerol-3-phosphate + Myristoyl-ACP -> ACP + 1-tetradecanoyl-sn-glycerol 3-phosphate in the cytosol. glycerol-3-phosphate acyltransferase (C14:0) (EC 2.3.1.15), no gene assigned.
- Glycerol-3-phosphate + Palmitoyl-ACP -> ACP + 1-hexadecanoyl-sn-glycerol 3-phosphate in the cytosol. glycerol-3-phosphate acyltransferase (C16:0) (EC 2.3.1.15), no gene assigned.
- Palmitoyl-ACP + 1-hexadecanoyl-sn-glycerol 3-phosphate -> ACP + 1,2-dihexadecanoyl-sn-glycerol 3-phosphate in the cytosol. 1-hexadecanoyl-sn-glycerol 3-phosphate O-acyltransferase (n-C16:0) (EC 2.3.1.51), no gene assigned.
- Palmitoyl-CoA + 1-hexadecanoyl-sn-glycerol 3-phosphate -> CoA + 1,2-dihexadecanoyl-sn-glycerol 3-phosphate in the cytosol. palmitoyl-1-acylglycerol-3-phosphate O-acyltransferase (EC 2.3.1.51), no gene assigned.
- Glycerol-3-phosphate + Hexadecenoyl-ACP -> ACP + 1-hexadec-9-enoyl-sn-glycerol 3-phosphate in the cytosol. glycerol-3-phosphate acyltransferase (C16:1) (EC 2.3.1.15), no gene assigned.
- Hexadecenoyl-ACP + 1-hexadec-9-enoyl-sn-glycerol 3-phosphate -> ACP + 1,2-dihexadec-9-enoyl-sn-glycerol 3-phosphate in the cytosol. 1-hexadec-7-enoyl-sn-glycerol 3-phosphate O-acyltransferase (n-C16:1) (EC 2.3.1.51), no gene assigned.
- Glycerol-3-phosphate + Octadecanoyl-ACP -> ACP + 1-octadecanoyl-sn-glycerol 3-phosphate in the cytosol. glycerol-3-phosphate acyltransferase (C18:0) (EC 2.3.1.15), no gene assigned.
- Octadecanoyl-ACP + 1-octadecanoyl-sn-glycerol 3-phosphate -> ACP + 1,2-dioctadecanoyl-sn-glycerol 3-phosphate in the cytosol. 1-octadecanoyl-sn-glycerol 3-phosphate O-acyltransferase (n-C18:0) (EC 2.3.1.51), no gene assigned.
- strcoa + 1-octadecanoyl-sn-glycerol 3-phosphate -> CoA + 1,2-dioctadecanoyl-sn-glycerol 3-phosphate in the cytosol. stearoyl-1-acylglycerol-3-phosphate O-acyltransferase (EC 2.3.1.51), no gene assigned.
- Glycerol-3-phosphate + Palmitoyl-CoA -> CoA + 1-hexadecanoyl-sn-glycerol 3-phosphate in the cytosol. palmitoyl-glycerol-3-phosphate O-acyltransferase (EC 2.3.1.15), no gene assigned.
- Glycerol-3-phosphate + fa11coa -> CoA + 1-isoheptadecanoyl-sn-glycerol 3-phosphate in the cytosol. isoheptadecanoyl-glycerol-3-phosphate O-acyltransferase (EC 2.3.1.15), no gene assigned.
- fa11coa + 1-isoheptadecanoyl-sn-glycerol 3-phosphate -> CoA + 1,2-diisoheptadecanoyl-sn-glycerol 3-phosphate in the cytosol. isoheptadecanoyl-1-acylglycerol-3-phosphate O-acyltransferase (EC 2.3.1.51), no gene assigned.
- Glycerol-3-phosphate + fa12coa -> CoA + 1-anteisoheptadecanoyl-sn-glycerol 3-phosphate in the cytosol. anteisoheptadecanoyl-glycerol-3-phosphate O-acyltransferase (EC 2.3.1.15), no gene assigned.
- fa12coa + 1-anteisoheptadecanoyl-sn-glycerol 3-phosphate -> CoA + 1,2-dianteisoheptadecanoyl-sn-glycerol 3-phosphate in the cytosol. anteisoheptadecanoyl-1-acylglycerol-3-phosphate O-acyltransferase (EC 2.3.1.51), no gene assigned.
- Glycerol-3-phosphate + fa1coa -> CoA + 1-isotetradecanoyl-sn-glycerol 3-phosphate in the cytosol. isotetradecanoyl-glycerol-3-phosphate O-acyltransferase (EC 2.3.1.15), no gene assigned.
- fa1coa + 1-isotetradecanoyl-sn-glycerol 3-phosphate -> CoA + 1,2-diisotetradecanoyl-sn-glycerol 3-phosphate in the cytosol. isotetradecanoyl-1-acylglycerol-3-phosphate O-acyltransferase (EC 2.3.1.51), no gene assigned.
- Glycerol-3-phosphate + fa3coa -> CoA + 1-isopentadecanoyl-sn-glycerol 3-phosphate in the cytosol. isopentadecanoyl-glycerol-3-phosphate O-acyltransferase (EC 2.3.1.15), no gene assigned.
- fa3coa + 1-isopentadecanoyl-sn-glycerol 3-phosphate -> CoA + 1,2-diisopentadecanoyl-sn-glycerol 3-phosphate in the cytosol. isopentadecanoyl-1-acylglycerol-3-phosphate O-acyltransferase (EC 2.3.1.51), no gene assigned.
- Glycerol-3-phosphate + fa4coa -> CoA + 1-anteisopentadecanoyl-sn-glycerol 3-phosphate in the cytosol. anteisopentadecanoyl-glycerol-3-phosphate O-acyltransferase (EC 2.3.1.15), no gene assigned.
- fa4coa + 1-anteisopentadecanoyl-sn-glycerol 3-phosphate -> CoA + 1,2-dianteisopentadecanoyl-sn-glycerol 3-phosphate in the cytosol. anteisopentadecanoyl-1-acylglycerol-3-phosphate O-acyltransferase (EC 2.3.1.51), no gene assigned.
- Glycerol-3-phosphate + fa6coa -> CoA + 1-isohexadecanoyl-sn-glycerol 3-phosphate in the cytosol. isohexadecanoyl-glycerol-3-phosphate O-acyltransferase (EC 2.3.1.15), no gene assigned.
- fa6coa + 1-isohexadecanoyl-sn-glycerol 3-phosphate -> CoA + 1,2-diisohexadecanoyl-sn-glycerol 3-phosphate in the cytosol. isohexadecanoyl-1-acylglycerol-3-phosphate O-acyltransferase (EC 2.3.1.51), no gene assigned.
- 2 S + Dethiobiotin -> BIOT + H2S in the cytosol. Dethiobiotin:sulfur sulfurtransferase (EC 2.8.1.6), no gene assigned.
- ATP + H+ + BIOT + Apo-[acetyl-CoA carboxylase] -> PPi + AMP + Holo-[acetyl-CoA carboxylase] in the cytosol. Biotin:apo-[acetyl-CoA:carbondioxide ligase (ADP-forming)] ligase (EC 6.3.4.15), no gene assigned.
- H2O + sn-glycero-3-Phospho-1-inositol -> Glycerol-3-phosphate + L-Inositol in the cytosol. sn-Glycero-3-phospho-1-inositol glycerophosphohydrolase (EC 3.1.4.44, 3.1.4.46), no gene assigned.
- 5-10-Methylenetetrahydrofolate + FADH2 <-> FAD + 5-Methyltetrahydrofolate in the cytosol. 5-Methyltetrahyfrofolate:(acceptor) oxidoreductase (EC 1.5.1.20, 1.7.99.5), no gene assigned.
- H2O + S-Ribosylhomocysteine -> D-Ribose + Homocysteine in the cytosol. S-(5-deoxy-D-ribos-5-yl)-L-homocysteine homocysteine-lyase (EC 4.4.1.21), no gene assigned.
- Citrate <-> Isocitrate in the cytosol. citrate hydro-lyase (EC 4.2.1.3), no gene assigned.
- ATP + L-Glutamate + 10-Formyltetrahydrofolate -> ADP + Phosphate + H+ + 10-Formyl-THF-L-glutamate in the cytosol. 10-Formyltetrahydrofolate:L-glutamate ligase (ADP-forming) (EC 6.3.2.12, 6.3.2.17), no gene assigned.
- ATP + L-Glutamate + 10-Formyl-THF-L-glutamate -> ADP + Phosphate + H+ + 10-Formyl-THF-polyglutamate in the cytosol. 10-Formyltetrahydrofolyl L-glutamate:L-glutamate gamma-ligase (EC 6.3.2.17), no gene assigned.
- H2O + Lactose-6-phosphate -> Phosphate + H+ + LACT in the cytosol. Lactose 6-phosphate galactohydrolase (EC 3.2.1.23), no gene assigned.
- H2O + LACT -> D-Glucose + Galactose in the cytosol. Lactose galactohydrolase (EC 3.2.1.108, 3.2.1.23), no gene assigned.
- Maltose + Maltohexaose <-> D-Glucose + Maltoheptaose in the cytosol. Amylomaltase (maltohexaose) (EC 2.4.1.25), no gene assigned.
- ATP + D-Glucose -> ADP + beta-D-Glucose 6-phosphate in the cytosol. Glucokinase (EC 2.7.1.2), no gene assigned.
- beta D-Galactose <-> Galactose in the cytosol. aldose-1-epimerase (EC 5.1.3.3), no gene assigned.
- H2O + Brachiose -> 2 D-Glucose in the cytosol. Isomaltose 6-alpha-D-glucanohydrolase (EC 3.2.1.10), no gene assigned.
- Phosphate + N-D-Ribosylpyrimidine <-> Pyrimidine + Ribose 1-phosphate in the cytosol. Pyrimidine-nucleoside:orthophosphate alpha-D-ribosyltransferase (EC 2.4.2.2), no gene assigned.
- NADPH + H+ + 5-Dehydroshikimate -> NADP + Shikimate in the cytosol. Shikimate:NADP+ 5-oxidoreductase (EC 1.1.1.25), no gene assigned.
- Succinate + Cystathionine <-> L-Cysteine + O-Succinyl-L-homoserine in the cytosol. O-Succinyl-L-homoserine succinate-lyase (adding cysteine) (EC 2.5.1.48, 4.2.99.9), no gene assigned.
- Glycine + H+ + L-Cysteine + D-Xylulose5-phosphate + O-Acetyl-L-homoserine -> 3 H2O + CO2 + NH3 + Pyruvate + Acetate + GABA + 4-Methyl-5--2-phosphoethyl-thiazole in the cytosol. thiazole phosphate synthesis (xylulose 5-phosphate), yeast-specific, no gene assigned.
- H2O + L-Arabinono-1,5-lactone -> H+ + L-Arabinonate in the cytosol. L-Arabinono-1,5-lactone lactonohydrolase (EC 3.1.1.17), no gene assigned.
- H2O + 3'-Ribonucleotide -> Phosphate + H+ + Ribonucleoside in the cytosol. 3'-Ribonucleotide phosphohydrolase (EC 3.1.3.6), no gene assigned.
- H2O + 2',3'-Cyclic nucleotide -> Nucleoside 3'-phosphate in the cytosol. Nucleoside-2',3'-cyclic-phosphate 3'-nucleotidohydrolase (EC 3.1.4.16), no gene assigned.
- H2O + Galactosylglycerol -> Glycerol + Galactose in the cytosol. Galactosylglycerol galactohydrolase (EC 3.2.1.23), no gene assigned.
- H2O + Digalactosylceramide -> Galactose + Cerebroside in the cytosol. Digalactosylceramide galactohydrolase (EC 3.2.1.22), no gene assigned.
- H2O + N-Acetylmuramoyl-Ala <-> L-Alanine + N-Acetyl-D-muramoate in the cytosol. N-Acetylmuramoyl-Ala amidohydrolase (EC 3.5.1.28), no gene assigned.
- H2O + N-Acetylmuramoyl-Ala <-> L-Alanine + N-Acetylmuramate in the cytosol. N-Acetylmuramoyl-Ala amidohydrolase (EC 3.5.1.28), no gene assigned.